Organism: Xylaria hypoxylon. Proteins placed by automatic annotation (unreviewed entries).

Sub-pathway: L-serine from 3-phospho-D-glycerate
Step 1 of 3: phosphoglycerate dehydrogenase (EC 1.1.1.95); 2-oxoglutarate reductase (EC 1.1.1.399). Genes: E0Z10_g2301 (A0A4Z0ZCP6)
  (2R)-3-phosphoglycerate + NAD(+) = 3-phosphooxypyruvate + NADH + H(+) [RHEA:12641]
  (R)-2-hydroxyglutarate + NAD(+) = 2-oxoglutarate + NADH + H(+) [RHEA:49612]
Step 2 of 3: phosphoserine transaminase (EC 2.6.1.52). Genes: E0Z10_g9143 (A0A4Z0YLV1)
  O-phospho-L-serine + 2-oxoglutarate = 3-phosphooxypyruvate + L-glutamate [RHEA:14329]
Step 2 of 3: phosphoserine transaminase (EC 2.6.1.52). Genes: E0Z10_g2707 (A0A4Z0Z3Q9)
  O-phospho-L-serine + 2-oxoglutarate = 3-phosphooxypyruvate + L-glutamate [RHEA:14329]
  4-(phosphooxy)-L-threonine + 2-oxoglutarate = (R)-3-hydroxy-2-oxo-4-phosphooxybutanoate + L-glutamate [RHEA:16573]

Not placed at a step:
Other members. Genes: E0Z10_g9753 (A0A4Z0YGD2)

Pathway: L-serine biosynthesis (amino-acid biosynthesis) in Xylaria hypoxylon.
